MapMan bin: RNA biosynthesis > transcriptional regulation > Homeobox  transcription factor superfamily > transcription factor (PINTOX)
Species: Lupinus albus
Database: MapMan bin assignment (PLAZA 5.0)
Identifier: 15.5.3.10
Parent bin: RNA biosynthesis > transcriptional regulation > Homeobox  transcription factor superfamily

Genes assigned to this bin (1):
- Lalb_Chr23g0268731
